Organism: Zea mays HP301
Source: MaizeGDB_E2P2_HP301 E2P2 pathway table (computationally predicted pathway/genome database)

Reaction steps:
1. acetyl-CoA + H2O + oxaloacetate => citrate + coenzyme A + H+ (EC 2.3.3.3, 2.3.3.16, 2.3.3.1)
   enzyme: citrate (Re)-synthase, encoded by Zm00027ab209950, Zm00027ab209960, Zm00027ab240970, Zm00027ab243960
   follows step 6
2. citrate <=> cis-aconitate + H2O (EC 4.2.1.3)
   no enzyme is linked to this step in the database
3. cis-aconitate + H2O <=> D-threo-isocitrate (EC 4.2.1.3)
   no enzyme is linked to this step in the database
4. D-threo-isocitrate => glyoxylate + succinate (EC 4.1.3.1)
   enzyme: isocitrate lyase, encoded by Zm00027ab327970
5. acetyl-CoA + H2O + glyoxylate => H+ + (S)-malate + coenzyme A (EC 2.3.3.9)
   enzyme: malate synthase, encoded by Zm00027ab079370
6. (S)-malate + NAD+ <=> oxaloacetate + NADH + H+ (EC 1.1.1.37)
   enzyme: (S)-malate dehydrogenase (NAD(+), oxaloacetate-forming), encoded by Zm00027ab041670, Zm00027ab046060, Zm00027ab059720, Zm00027ab062660, Zm00027ab074820, Zm00027ab135850, Zm00027ab160460, Zm00027ab182080, Zm00027ab191260, Zm00027ab225950, Zm00027ab266460, Zm00027ab286310, Zm00027ab301740, Zm00027ab309470, Zm00027ab333150, Zm00027ab348840, Zm00027ab428160

Genes (23): Zm00027ab209950, Zm00027ab209960, Zm00027ab240970, Zm00027ab243960, Zm00027ab327970, Zm00027ab079370, Zm00027ab041670, Zm00027ab046060, Zm00027ab059720, Zm00027ab062660, Zm00027ab074820, Zm00027ab135850, Zm00027ab160460, Zm00027ab182080, Zm00027ab191260, Zm00027ab225950, Zm00027ab266460, Zm00027ab286310, Zm00027ab301740, Zm00027ab309470, Zm00027ab333150, Zm00027ab348840, Zm00027ab428160

The pathway described above is: glyoxylate cycle

Identifier: GLYOXYLATE-BYPASS
Synonyms: glyoxylate bypass; glyoxylate shunt
Pathway class: Generation of Precursor Metabolites and Energy
Part of: superpathway of glyoxylate cycle and fatty acid degradation
Linked pathways: acetyl-CoA -> pyruvate decarboxylation to acetyl CoA; succinate -> Biosynthesis
Evidence in the reference record: experimental

Summary (from the reference record of this pathway):
General Information: The glyoxylate cycle is involved primarily in the conversion of lipids into carbohydrates, which occurs in germinating oil seeds (for an overview, see superpathway of glyoxylate cycle and fatty acid degradation). This pathway is essentially a modified version of the TCA cycle (see TCA cycle II (plants and fungi)) that bypasses those steps in the cycle that lead to a loss of CO2. This pathway uses a two-step bypass (compared to the TCA cycle), which converts D-isocitrate to form succinate and (S)-malate via the formation of glyoxylate. The two enzymes responsible for this bypass are isocitrate lyase (EC 4.1.3.1) and malate synthase (EC 2.3.3.9).
